Spliceosome - Tupaia chinensis (Chinese tree shrew)
KEGG pathway tup03040
Organism: Tupaia chinensis (Chinese tree shrew) (Eukaryotes > Animals > Mammals > Scandentia)
The steps and any description are KEGG's general ones. This genome's genes are matched to them by orthology.
Class: Genetic Information Processing > Transcription

After transcription, eukaryotic mRNA precursors contain protein-coding exons and noncoding introns. In the following splicing, introns are excised and exons are joined by a macromolecular complex, the spliceosome. The standard spliceosome is made up of five small nuclear ribonucleoproteins (snRNPs), U1, U2, U4, U5, and U6 snRNPs, and several spliceosome-associated proteins (SAPs). Spliceosomes are not a simple stable complex, but a dynamic family of particles that assemble on the mRNA precursor and help fold it into a conformation that allows transesterification to proceed. Various spliceosome forms (e.g. A-, B- and C-complexes) have been identified.

## Genes
HSPA1L (102477173): heat shock protein family A (Hsp70) member 1 like [K03283]
HSPA1A (102477588): heat shock protein family A (Hsp70) member 1A [K03283]
HSPA8 (102488085): heat shock protein family A (Hsp70) member 8 [K03283]
102492021: heat shock cognate 71 kDa protein-like [K03283]
HSPA6 (102498690): heat shock protein family A (Hsp70) member 6 [K03283]
102499912: heat shock cognate 71 kDa protein-like [K03283]
SNW1 (102488157): SNW domain-containing protein 1 [K06063]
102488462: SNW domain-containing protein 1 [K06063]
PPIE (102486095): peptidylprolyl isomerase E [K09564; EC 5.2.1.8]
102468135: peptidyl-prolyl cis-trans isomerase H [K09567; EC 5.2.1.8]
PPIH (102503110): peptidylprolyl isomerase H [K09567; EC 5.2.1.8]
PRPF19 (102488278): pre-mRNA processing factor 19 [K10599; EC 2.3.2.27]
SNRPB (102492258): small nuclear ribonucleoprotein B and B' [K11086]
102502188: small nuclear ribonucleoprotein B and B' [K11086]
SNRPD1 (102498219): small nuclear ribonucleoprotein D1 [K11087]
SNRPD3 (102487734): small nuclear ribonucleoprotein D3 [K11088]
SNRPA (102481315): U1 small nuclear ribonucleoprotein A [K11091]
SNRPA1 (102495264): U2 small nuclear ribonucleoprotein A' [K11092]
SNRNP70 (102503312): U1 small nuclear ribonucleoprotein 70kDa [K11093]
SNRPB2 (102497752): U2 small nuclear ribonucleoprotein B'' [K11094]
SNRPC (102467971): U1 small nuclear ribonucleoprotein C [K11095]
102483137: U1 small nuclear ribonucleoprotein C [K11095]
102468772: small nuclear ribonucleoprotein D2 [K11096]
SNRPD2 (102486246): small nuclear ribonucleoprotein D2 [K11096]
102472574: small nuclear ribonucleoprotein E [K11097]
106735298: small nuclear ribonucleoprotein G [K11099]
SART1 (102499591): U4/U6.U5 tri-snRNP-associated protein 1 [K11984]
LSM2 (102476768): U6 snRNA-associated Sm-like protein LSm2 [K12621]
LSM3 (102473763): U6 snRNA-associated Sm-like protein LSm3 [K12622]
LSM6 (102486526): U6 snRNA-associated Sm-like protein LSm6 [K12625]
LSM7 (102497862): U6 snRNA-associated Sm-like protein LSm7 [K12626]
LSM8 (102469267): U6 snRNA-associated Sm-like protein LSm8 [K12627]
PRPF4 (102479640): U4/U6 small nuclear ribonucleoprotein PRP4 [K12662]
PPIL1 (102489341): peptidylprolyl isomerase like 1 [K12733; EC 5.2.1.8]
102475651: heterogeneous nuclear ribonucleoprotein A3-like [K12741]
102487873: heterogeneous nuclear ribonucleoprotein A1 [K12741]
102492685: heterogeneous nuclear ribonucleoprotein A1-like [K12741]
DDX46 (102479992): DEAD-box helicase 46 [K12811; EC 5.6.2.7]
DDX39B (102495885): DExD-box helicase 39B [K12812; EC 5.6.2.7]
DHX16 (102494991): DEAH-box helicase 16 [K12813; EC 5.6.2.6]
DHX38 (102491606): DEAH-box helicase 38 [K12815; EC 5.6.2.6]
CDC40 (102490520): pre-mRNA-processing factor 17 [K12816]
DHX8 (102478436): DEAH-box helicase 8 [K12818; EC 5.6.2.6]
SLU7 (102495421): pre-mRNA-processing factor SLU7 [K12819]
DHX15 (102502125): DEAH-box helicase 15 [K12820; EC 5.6.2.6]
PRPF40A (102471049): pre-mRNA-processing factor 40 [K12821]
PRPF40B (102490768): pre-mRNA-processing factor 40 [K12821]
RBM25 (102495745): RNA-binding protein 25 [K12822]
DDX5 (102503342): DEAD-box helicase 5 [K12823; EC 5.6.2.7]
TCERG1 (102484721): transcription elongation regulator 1 [K12824]
SF3A1 (102499714): splicing factor 3A subunit 1 [K12825]
SF3A2 (102495349): splicing factor 3A subunit 2 [K12826]
SF3A3 (102477363): splicing factor 3A subunit 3 [K12827]
SF3B1 (102502823): splicing factor 3B subunit 1 [K12828]
SF3B2 (102500210): splicing factor 3B subunit 2 [K12829]
SF3B3 (102478444): splicing factor 3b subunit 3 [K12830]
SF3B4 (102484764): splicing factor 3B subunit 4 [K12831]
SF3B5 (102502903): splicing factor 3B subunit 5 [K12832]
SF3B6 (102485752): pre-mRNA branch site protein p14 [K12833]
PHF5A (102500430): PHD finger-like domain-containing protein 5A [K12834]
DDX42 (102494459): DEAD-box helicase 42 [K12835; EC 5.6.2.7]
U2AF1 (102472869): splicing factor U2AF 35 kDa subunit [K12836]
102475415: splicing factor U2AF 35 kDa subunit [K12836]
U2AF1L4 (102475692): splicing factor U2AF 35 kDa subunit [K12836]
102487147: splicing factor U2AF 35 kDa subunit [K12836]
U2AF2 (102471549): splicing factor U2AF 65 kDa subunit [K12837]
PUF60 (102492155): poly(U)-binding-splicing factor PUF60 [K12838]
SMNDC1 (102483595): survival of motor neuron-related-splicing factor 30 [K12839]
RBM17 (102502082): splicing factor 45 [K12840]
CHERP (102488779): calcium homeostasis endoplasmic reticulum protein [K12841]
U2SURP (102479121): U2-associated protein SR140 [K12842]
PRPF3 (102476349): U4/U6 small nuclear ribonucleoprotein PRP3 [K12843]
PRPF31 (102487627): U4/U6 small nuclear ribonucleoprotein PRP31 [K12844]
102492648: U4/U6 small nuclear ribonucleoprotein SNU13 [K12845]
SNU13 (102497810): U4/U6 small nuclear ribonucleoprotein SNU13 [K12845]
SNRNP27 (102502378): U4/U6.U5 tri-snRNP-associated protein 3 [K12846]
USP39 (102485723): U4/U6.U5 tri-snRNP-associated protein 2 [K12847]
ZMAT2 (102470195): U4/U6.U5 tri-snRNP component SNU23 [K12848]
PRPF38A (102494354): pre-mRNA-splicing factor 38A [K12849]
PRPF38B (102498610): pre-mRNA-splicing factor 38B [K12850]
EFTUD2 (102491621): 116 kDa U5 small nuclear ribonucleoprotein component [K12852]
SNRNP200 (102499329): small nuclear ribonucleoprotein U5 subunit 200 [K12854; EC 5.6.2.6]
PRPF6 (102472265): pre-mRNA-processing factor 6 [K12855]
PRPF8 (102493541): pre-mRNA-processing factor 8 [K12856]
SNRNP40 (102488994): Prp8 binding protein [K12857]
DDX23 (102501838): DEAD-box helicase 23 [K12858; EC 5.6.2.7]
TXNL4A (102475905): U5 snRNP protein, DIM1 family [K12859]
CDC5L (102468436): pre-mRNA-splicing factor CDC5/CEF1 [K12860]
BCAS2 (102494357): pre-mRNA-splicing factor SPF27 [K12861]
PLRG1 (102479477): pleiotropic regulator 1 [K12862]
CWC15 (102491680): protein CWC15 [K12863]
CTNNBL1 (102495120): beta-catenin-like protein 1 [K12864]
PQBP1 (102489460): polyglutamine-binding protein 1 [K12865]
WBP11 (102494094): WW domain-binding protein 11 [K12866]
XAB2 (102482848): pre-mRNA-splicing factor SYF1 [K12867]
SYF2 (102502449): pre-mRNA-splicing factor SYF2 [K12868]
CRNKL1 (102493920): crooked neck [K12869]
ISY1 (102493682): pre-mRNA-splicing factor ISY1 [K12870]
CCDC12 (102476513): coiled-coil domain-containing protein 12 [K12871]
RBM22 (102498619): pre-mRNA-splicing factor RBM22/SLT11 [K12872]
BUD31 (102501518): bud site selection protein 31 [K12873]
AQR (102487328): intron-binding protein aquarius [K12874]
ACIN1 (102476145): apoptotic chromatin condensation inducer in the nucleus [K12875]
RBM8A (102499230): RNA-binding protein 8A [K12876]
MAGOH (102484886): protein mago nashi [K12877]
MAGOHB (102499581): protein mago nashi [K12877]
THOC1 (102468042): THO complex subunit 1 [K12878]
102490014: THO complex subunit 2-like [K12879]
102495399: THO complex subunit 2 [K12879]
THOC3 (102478941): THO complex subunit 3 [K12880]
102486459: THO complex subunit 4 [K12881]
ALYREF (102496357): THO complex subunit 4 [K12881]
NCBP1 (102502186): nuclear cap-binding protein subunit 1 [K12882]
NCBP2 (102469776): nuclear cap-binding protein subunit 2 [K12883]
102469161: heterogeneous nuclear ribonucleoprotein C1/C2 [K12884]
HNRNPC (102470936): heterogeneous nuclear ribonucleoprotein C1/C2 [K12884]
RBMX (102487767): heterogeneous nuclear ribonucleoprotein G [K12885]
HNRNPK (102478971): heterogeneous nuclear ribonucleoprotein K [K12886]
102493408: heterogeneous nuclear ribonucleoprotein K [K12886]
HNRNPM (102500644): heterogeneous nuclear ribonucleoprotein M [K12887]
HNRNPU (102484526): heterogeneous nuclear ribonucleoprotein U [K12888]
102487937: serine/arginine-rich splicing factor 1 [K12890]
SRSF1 (102503124): serine/arginine-rich splicing factor 1 [K12890]
102488074: serine/arginine-rich splicing factor 2/8 [K12891]
SRSF2 (102500123): serine/arginine-rich splicing factor 2/8 [K12891]
SRSF3 (102490583): serine/arginine-rich splicing factor 3 [K12892]
SRSF6 (102470546): serine/arginine-rich splicing factor 4/5/6 [K12893]
SRSF5 (102494938): serine/arginine-rich splicing factor 4/5/6 [K12893]
SRSF4 (102503073): serine/arginine-rich splicing factor 4/5/6 [K12893]
SRSF7 (102481554): serine/arginine-rich splicing factor 7 [K12896]
TRA2A (102469098): transformer 2 alpha homolog [K12897]
TRA2B (102469233): transformer 2 beta homolog (Drosophila) [K12897]
SRSF10 (106736079): serine/arginine-rich splicing factor 10 [K12900]
EIF4A3 (102499696): eukaryotic translation initiation factor 4A3 [K13025; EC 5.6.2.7]
SF1 (102469005): splicing factor 1 [K13095]
FUS (102485712): RNA-binding protein FUS [K13098]
GPKOW (102485289): G patch domain and KOW motifs-containing protein [K13101]
BUD13 (102501813): pre-mRNA-splicing factor CWC26 [K13106]
RBMX2 (102502661): RNA-binding motif protein, X-linked 2 [K13107]
SNIP1 (102489414): smad nuclear-interacting protein 1 [K13108]
102482588: THO complex subunit 5 [K13174]
THOC5 (102491424): THO complex subunit 5 [K13174]
THOC6 (102499705): THO complex subunit 6 [K13175]
THOC7 (102495227): THO complex subunit 7 [K13176]
CASC3 (102495336): protein CASC3 [K14323]
SRSF9 (102497121): serine/arginine-rich splicing factor 9 [K21123]
CWC25 (102472154): pre-mRNA-splicing factor CWC25 [K28450]
YJU2 (102484938): splicing factor YJU2 [K28527]
